Thiamine metabolism - Sellimonas catena
KEGG pathway scaz00730
Organism: Sellimonas catena (Prokaryotes > Bacteria > Clostridia > Sellimonas)
Derived from the reference map by orthology, which does not show that the pathway is active here.
Only part of this genome's gene assignments is listed here.
Class: Metabolism > Metabolism of cofactors and vitamins

Thiamine salvage pathway, HMP/HET => TMP (module M00899, complete in this genome)
Step 1: 5-(2-Hydroxyethyl)-4-methylthiazole => 4-Methyl-5-(2-phosphooxyethyl)thiazole. ATP + 5-(2-Hydroxyethyl)-4-methylthiazole <=> ADP + 4-Methyl-5-(2-phosphooxyethyl)thiazole (R04448, EC 2.7.1.50). Catalysed by hydroxyethylthiazole kinase: thiM (ACI3DN_08220).
Step 2: New starting compound: 4-Amino-5-hydroxymethyl-2-methylpyrimidine => 4-Amino-2-methyl-5-(phosphooxymethyl)pyrimidine. ATP + 4-Amino-5-hydroxymethyl-2-methylpyrimidine <=> ADP + 4-Amino-2-methyl-5-(phosphooxymethyl)pyrimidine (R03471, EC 2.7.1.49). Catalysed by hydroxymethylpyrimidine/phosphomethylpyrimidine kinase: thiD (ACI3DN_08235).
Step 3: 4-Amino-2-methyl-5-(phosphooxymethyl)pyrimidine => 4-Amino-5-hydroxymethyl-2-methylpyrimidine diphosphate. ATP + 4-Amino-2-methyl-5-(phosphooxymethyl)pyrimidine <=> ADP + 4-Amino-5-hydroxymethyl-2-methylpyrimidine diphosphate (R04509, EC 2.7.4.7). Catalysed by hydroxymethylpyrimidine/phosphomethylpyrimidine kinase: thiD.
Step 4: 4-Amino-5-hydroxymethyl-2-methylpyrimidine diphosphate + 4-Methyl-5-(2-phosphooxyethyl)thiazole => Thiamin monophosphate. Reaction R03223.

Further reactions
* Sulfur-carrier protein => Adenylyl-[sulfur-carrier protein]. Sulfur-carrier protein + ATP <=> Adenylyl-[sulfur-carrier protein] + Diphosphate (R07459, EC 2.7.7.73). Catalysed by sulfur carrier protein ThiS adenylyltransferase: thiF (ACI3DN_02875).
* Adenylyl-[sulfur-carrier protein] => Thiocarboxy-[sulfur-carrier protein]. [Enzyme]-S-sulfanylcysteine + Adenylyl-[sulfur-carrier protein] + Reduced acceptor <=> AMP + Thiocarboxy-[sulfur-carrier protein] + [Enzyme]-cysteine + Acceptor (R07461, EC 2.8.1.4). Catalysed by tRNA uracil 4-sulfurtransferase: thiI (ACI3DN_15085).
* Aminoimidazole ribotide => 4-Amino-2-methyl-5-(phosphooxymethyl)pyrimidine. Aminoimidazole ribotide + S-Adenosyl-L-methionine <=> 4-Amino-2-methyl-5-(phosphooxymethyl)pyrimidine + 5'-Deoxyadenosine + L-Methionine + Formate + CO (R03472, EC 4.1.99.17). Catalysed by phosphomethylpyrimidine synthase: thiC (ACI3DN_18960).
* Thiamin monophosphate => Thiamine. Thiamin monophosphate + H2O <=> Thiamine + Orthophosphate (R02135, EC 3.1.3.100). Catalysed by ribosome biogenesis GTPase / thiamine phosphate phosphatase: rsgA (ACI3DN_11485).
* Thiamin diphosphate => Thiamin monophosphate. Thiamin diphosphate + H2O <=> Thiamin monophosphate + Orthophosphate (R00615, EC 3.6.1.-). Catalysed by ribosome biogenesis GTPase / thiamine phosphate phosphatase: rsgA.
* D-Glyceraldehyde 3-phosphate + Pyruvate => 1-Deoxy-D-xylulose 5-phosphate. Pyruvate + D-Glyceraldehyde 3-phosphate <=> 1-Deoxy-D-xylulose 5-phosphate + CO2 (R05636, EC 2.2.1.7). Catalysed by 1-deoxy-D-xylulose-5-phosphate synthase: dxs (ACI3DN_17760).

Modules complete in this genome
* Thiamine salvage pathway, HMP/HET => TMP (M00899)
